Organism: Pseudomonas knackmussii B13. Proteins placed by automatic annotation (unreviewed entries).

Sub-pathway: L-glutamate 5-semialdehyde from L-glutamate
Step 1 of 2: glutamate 5-kinase (EC 2.7.2.11). Genes: proB (PKB_4805, A0A024HM66)
  L-glutamate + ATP = L-glutamyl 5-phosphate + ADP [RHEA:14877]
Step 2 of 2: glutamate-5-semialdehyde dehydrogenase (EC 1.2.1.41). Genes: proA (PKB_0708, A0A024HB60)
  L-glutamate 5-semialdehyde + phosphate + NADP(+) = L-glutamyl 5-phosphate + NADPH + H(+) [RHEA:19541]

Sub-pathway: L-proline from L-glutamate 5-semialdehyde
Step 1 of 1: pyrroline-5-carboxylate reductase (EC 1.5.1.2). Genes: proC (PKB_0413, A0A024HAA7)
  L-proline + NADP(+) = (S)-1-pyrroline-5-carboxylate + NADPH + 2 H(+) [RHEA:14109]
  L-proline + NAD(+) = (S)-1-pyrroline-5-carboxylate + NADH + 2 H(+) [RHEA:14105]

Pathway: L-proline biosynthesis (amino-acid biosynthesis) in Pseudomonas knackmussii B13.
